ecModel_batch_curated (Yeast-Species-GEMs, ec_Tetrapisispora_phaffii_GEM): Carbon metabolism (part 2 of 2)
Organism: Tetrapisispora phaffii
221 reactions and 92 genes.

113. glycine-cleavage complex (lipoylprotein) (No1) (r_0508No1)
   dihydrolipoylprotein [mitochondrion] + NAD [mitochondrion] + 3.0899e-07 prot_G8BS75 [cytoplasm] + 3.0899e-07 prot_G8BWF0 [cytoplasm] + 3.0899e-07 prot_G8C0E8 [cytoplasm] → H+ [mitochondrion] + lipoylprotein [mitochondrion] + NADH [mitochondrion]
   Genes: G8C0E8_TETPH and G8BS75_TETPH and G8BWF0_TETPH

114. glycine hydroxymethyltransferase (No2) (r_0503No2)
   1.8519e-05 prot_G8C204 [cytoplasm] + pmet_r_0503 [mitochondrion] → 5,10-methylenetetrahydrofolate [mitochondrion] + H2O [mitochondrion] + L-glycine [mitochondrion]
   Genes: G8C204_TETPH

115. glycine hydroxymethyltransferase (reversible) (No2) (r_0503_REVNo2)
   1.7581e-05 prot_G8C204 [cytoplasm] + pmet_r_0503_REV [mitochondrion] → L-serine [mitochondrion] + THF [mitochondrion]
   Genes: G8C204_TETPH

116. succinate-CoA ligase (ADP-forming) (No1) (r_1022No1)
   ADP [mitochondrion] + phosphate [mitochondrion] + succinyl-CoA [mitochondrion] + 1.382e-06 prot_G8BNW9 [cytoplasm] + 1.382e-06 prot_G8BTL3 [cytoplasm] → ATP [mitochondrion] + CoA [mitochondrion] + succinate [mitochondrion]
   Genes: G8BNW9_TETPH and G8BTL3_TETPH

117. succinate dehydrogenase (ubiquinone-6) (No1) (r_1021No1)
   succinate [mitochondrion] + ubiquinone-6 [mitochondrion] + 1.6633e-06 prot_G8BRM1 [cytoplasm] + 1.6633e-06 prot_G8BU05 [cytoplasm] + 1.6633e-06 prot_G8BUS6 [cytoplasm] + 1.6633e-06 prot_G8BW39 [cytoplasm] → fumarate [mitochondrion] + ubiquinol-6 [mitochondrion]
   Genes: G8BRM1_TETPH and G8BU05_TETPH and G8BW39_TETPH and G8BUS6_TETPH

118. fumarase (r_0451), EC 4.2.1.2
   fumarate + H2O → (S)-malate  (mitochondrion)
   Genes: G8BYA9_TETPH

119. malic enzyme (NAD) (r_0718), EC 1.1.1.38
   (S)-malate + NAD → CO2 + NADH + pyruvate  (mitochondrion)
   Genes: G8BWB1_TETPH or G8BQQ5_TETPH

120. pyruvate dehydrogenase (No1) (r_0961No1)
   CoA [mitochondrion] + NAD [mitochondrion] + pyruvate [mitochondrion] + 3.9739e-06 prot_G8BS75 [cytoplasm] + 3.9739e-06 prot_G8BMZ4 [cytoplasm] + 3.9739e-06 prot_G8BNS1 [cytoplasm] + 3.9739e-06 prot_G8BPK6 [cytoplasm] + 3.9739e-06 prot_G8BV44 [cytoplasm] → acetyl-CoA [mitochondrion] + CO2 [mitochondrion] + NADH [mitochondrion]
   Genes: G8BPK6_TETPH and G8BMZ4_TETPH and G8BS75_TETPH and G8BNS1_TETPH and G8BV44_TETPH

121. acetyl-CoA C-acetyltransferase (r_0104), EC 2.3.1.9
   2 acetyl-CoA → acetoacetyl-CoA + CoA  (mitochondrion)
   Genes: G8BRG0_TETPH

122. acetyl-CoA C-acetyltransferase (reversible) (r_0104_REV), EC 2.3.1.9
   acetoacetyl-CoA + CoA → 2 acetyl-CoA  (mitochondrion)
   Genes: G8BRG0_TETPH

123. citrate synthase (r_0300), EC 2.3.3.1
   acetyl-CoA + H2O + oxaloacetate → citrate + CoA + H+  (mitochondrion)
   Genes: G8BPX5_TETPH or G8C230_TETPH

124. citrate to cis-aconitate(3-) (arm) (arm_r_0302)
   citrate → pmet_r_0302  (mitochondrion)
   Genes: G8BZK2_TETPH or G8BS05_TETPH

125. citrate to cis-aconitate(3-) (No1) (r_0302No1)
   1.382e-10 prot_G8BZK2 [cytoplasm] + pmet_r_0302 [mitochondrion] → cis-aconitate [mitochondrion] + H2O [mitochondrion]
   Genes: G8BZK2_TETPH

126. cis-aconitate(3-) to isocitrate (arm) (arm_r_0280)
   cis-aconitate + H2O → pmet_r_0280  (mitochondrion)
   Genes: G8BZK2_TETPH or G8BS05_TETPH

127. cis-aconitate(3-) to isocitrate (No1) (r_0280No1)
   pmet_r_0280 [mitochondrion] + 1.382e-10 prot_G8BZK2 [cytoplasm] → isocitrate [mitochondrion]
   Genes: G8BZK2_TETPH

128. isocitrate dehydrogenase (NAD+) (r_0658), EC 1.1.1.41
   isocitrate + NAD → 2-oxoglutarate + CO2 + NADH  (mitochondrion)
   Genes: (G8BSH5_TETPH and G8BZ06_TETPH) or (G8BSH5_TETPH and G8BTL4_TETPH)

129. isocitrate dehydrogenase (arm) (arm_r_2131)
   isocitrate + NADP(+) → pmet_r_2131  (mitochondrion)
   Genes: G8BPV7_TETPH or G8BPG2_TETPH

130. isocitrate dehydrogenase (No1) (r_2131No1)
   4.7646e-06 prot_G8BPV7 [cytoplasm] + pmet_r_2131 [mitochondrion] → 2-oxoglutarate [mitochondrion] + CO2 [mitochondrion] + NADPH [mitochondrion]
   Genes: G8BPV7_TETPH

131. isocitrate dehydrogenase (No2) (r_2131No2)
   4.7646e-06 prot_G8BPG2 [cytoplasm] + pmet_r_2131 [mitochondrion] → 2-oxoglutarate [mitochondrion] + CO2 [mitochondrion] + NADPH [mitochondrion]
   Genes: G8BPG2_TETPH

132. cis-aconitate(3-) to isocitrate (reversible) (arm) (arm_r_0280_REV)
   isocitrate → pmet_r_0280_REV  (mitochondrion)
   Genes: G8BZK2_TETPH or G8BS05_TETPH

133. cis-aconitate(3-) to isocitrate (reversible) (No1) (r_0280_REVNo1)
   1.382e-10 prot_G8BZK2 [cytoplasm] + pmet_r_0280_REV [mitochondrion] → cis-aconitate [mitochondrion] + H2O [mitochondrion]
   Genes: G8BZK2_TETPH

134. citrate to cis-aconitate(3-) (reversible) (arm) (arm_r_0302_REV)
   cis-aconitate + H2O → pmet_r_0302_REV  (mitochondrion)
   Genes: G8BZK2_TETPH or G8BS05_TETPH

135. citrate to cis-aconitate(3-) (reversible) (No1) (r_0302_REVNo1)
   1.382e-10 prot_G8BZK2 [cytoplasm] + pmet_r_0302_REV [mitochondrion] → citrate [mitochondrion]
   Genes: G8BZK2_TETPH

136. citrate to cis-aconitate(3-) (reversible) (No2) (r_0302_REVNo2)
   1.382e-10 prot_G8BS05 [cytoplasm] + pmet_r_0302_REV [mitochondrion] → citrate [mitochondrion]
   Genes: G8BS05_TETPH

137. cis-aconitate(3-) to isocitrate (reversible) (No2) (r_0280_REVNo2)
   1.382e-10 prot_G8BS05 [cytoplasm] + pmet_r_0280_REV [mitochondrion] → cis-aconitate [mitochondrion] + H2O [mitochondrion]
   Genes: G8BS05_TETPH

138. cis-aconitate(3-) to isocitrate (No2) (r_0280No2)
   pmet_r_0280 [mitochondrion] + 1.382e-10 prot_G8BS05 [cytoplasm] → isocitrate [mitochondrion]
   Genes: G8BS05_TETPH

139. citrate to cis-aconitate(3-) (No2) (r_0302No2)
   1.382e-10 prot_G8BS05 [cytoplasm] + pmet_r_0302 [mitochondrion] → cis-aconitate [mitochondrion] + H2O [mitochondrion]
   Genes: G8BS05_TETPH

140. malic enzyme (NADP) (r_0719), EC 1.1.1.38
   (S)-malate + NADP(+) → CO2 + NADPH + pyruvate  (mitochondrion)
   Genes: G8BWB1_TETPH or G8BQQ5_TETPH

141. fumarase (reversible) (r_0451_REV), EC 4.2.1.2
   (S)-malate → fumarate + H2O  (mitochondrion)
   Genes: G8BYA9_TETPH

142. succinate dehydrogenase (ubiquinone-6) (reversible) (No1) (r_1021_REVNo1)
   fumarate [mitochondrion] + ubiquinol-6 [mitochondrion] + 4.6296e-06 prot_G8BRM1 [cytoplasm] + 4.6296e-06 prot_G8BU05 [cytoplasm] + 4.6296e-06 prot_G8BUS6 [cytoplasm] + 4.6296e-06 prot_G8BW39 [cytoplasm] → succinate [mitochondrion] + ubiquinone-6 [mitochondrion]
   Genes: G8BRM1_TETPH and G8BU05_TETPH and G8BW39_TETPH and G8BUS6_TETPH

143. malate dehydrogenase (No1) (r_0713No1)
   (S)-malate [mitochondrion] + NAD [mitochondrion] + 1.5432e-05 prot_G8C073 [cytoplasm] → H+ [mitochondrion] + NADH [mitochondrion] + oxaloacetate [mitochondrion]
   Genes: G8C073_TETPH

144. 2-methylcitrate synthase (r_0028), EC 2.3.3.1
   H2O + oxaloacetate + propionyl-CoA → 2-methylcitrate + CoA + H+  (mitochondrion)
   Genes: G8C230_TETPH

145. malate dehydrogenase (reversible) (No1) (r_0713_REVNo1)
   H+ [mitochondrion] + NADH [mitochondrion] + oxaloacetate [mitochondrion] + 6.101e-08 prot_G8C073 [cytoplasm] → (S)-malate [mitochondrion] + NAD [mitochondrion]
   Genes: G8C073_TETPH

146. O-acetylhomoserine (thiol)-lyase (r_0812), EC 2.5.1.47, 2.5.1.49
   methanethiol + O-acetyl-L-homoserine → acetate + H+ + L-methionine  (cytoplasm)
   Genes: G8BUU7_TETPH

147. O-acetylhomoserine (thiol)-lyase (r_0813), EC 2.5.1.47, 2.5.1.49
   hydrogen sulfide + O-acetyl-L-homoserine → acetate + H+ + L-homocysteine  (cytoplasm)
   Genes: G8BUU7_TETPH

148. acetyl-CoA synthetase (arm) (arm_r_0113)
   acetate + ATP + CoA → pmet_r_0113  (mitochondrion)
   Genes: G8BMU0_TETPH or G8C0X5_TETPH

149. acetyl-CoA synthetase (No1) (r_0113No1)
   4.1708e-06 prot_G8BMU0 [cytoplasm] + pmet_r_0113 [mitochondrion] → acetyl-CoA [mitochondrion] + AMP [mitochondrion] + diphosphate [mitochondrion]
   Genes: G8BMU0_TETPH

150. acetyl-CoA synthetase (No2) (r_0113No2)
   4.1708e-06 prot_G8C0X5 [cytoplasm] + pmet_r_0113 [mitochondrion] → acetyl-CoA [mitochondrion] + AMP [mitochondrion] + diphosphate [mitochondrion]
   Genes: G8C0X5_TETPH

151. acetyl-CoA synthetase nuclear (arm) (arm_r_0114)
   acetate + ATP + CoA → pmet_r_0114  (nucleus)
   Genes: G8BMU0_TETPH or G8C0X5_TETPH

152. acetyl-CoA synthetase nuclear (No1) (r_0114No1)
   4.1708e-06 prot_G8BMU0 [cytoplasm] + pmet_r_0114 [nucleus] → acetyl-CoA [nucleus] + AMP [nucleus] + diphosphate [nucleus]
   Genes: G8BMU0_TETPH

153. acetyl-CoA synthetase nuclear (No2) (r_0114No2)
   4.1708e-06 prot_G8C0X5 [cytoplasm] + pmet_r_0114 [nucleus] → acetyl-CoA [nucleus] + AMP [nucleus] + diphosphate [nucleus]
   Genes: G8C0X5_TETPH

154. aldehyde dehydrogenase (2-methylbutanol, NAD) (arm) (arm_r_0166)
   2-methylbutanal + H+ + NADH → pmet_r_0166  (cytoplasm)
   Genes: G8BUJ2_TETPH or G8BW83_TETPH or G8C0D3_TETPH

155. aldehyde dehydrogenase (2-methylbutanol, NAD) (No1) (r_0166No1)
   pmet_r_0166 + 8.0515e-06 prot_G8BUJ2 → 2-methylbutanol + NAD  (cytoplasm)
   Genes: G8BUJ2_TETPH

156. aldehyde dehydrogenase (2-methylbutanol, NAD) (No2) (r_0166No2)
   pmet_r_0166 + 8.0515e-06 prot_G8BW83 → 2-methylbutanol + NAD  (cytoplasm)
   Genes: G8BW83_TETPH

157. aldehyde dehydrogenase (2-methylbutanol, NAD) (No3) (r_0166No3)
   pmet_r_0166 + 8.0515e-06 prot_G8C0D3 → 2-methylbutanol + NAD  (cytoplasm)
   Genes: G8C0D3_TETPH

158. aldehyde dehydrogenase (2-phenylethanol, NAD) (arm) (arm_r_0169)
   H+ + NADH + phenylacetaldehyde → pmet_r_0169  (cytoplasm)
   Genes: G8BUJ2_TETPH or G8BW83_TETPH or G8C0D3_TETPH

159. aldehyde dehydrogenase (2-phenylethanol, NAD) (No1) (r_0169No1)
   8.0515e-06 prot_G8BUJ2 + pmet_r_0169 → 2-phenylethanol + NAD  (cytoplasm)
   Genes: G8BUJ2_TETPH

160. aldehyde dehydrogenase (2-phenylethanol, NAD) (No2) (r_0169No2)
   8.0515e-06 prot_G8BW83 + pmet_r_0169 → 2-phenylethanol + NAD  (cytoplasm)
   Genes: G8BW83_TETPH

161. aldehyde dehydrogenase (2-phenylethanol, NAD) (No3) (r_0169No3)
   8.0515e-06 prot_G8C0D3 + pmet_r_0169 → 2-phenylethanol + NAD  (cytoplasm)
   Genes: G8C0D3_TETPH

162. aldehyde dehydrogenase (isoamyl alcohol, NAD) (arm) (arm_r_0179)
   3-methylbutanal + H+ + NADH → pmet_r_0179  (cytoplasm)
   Genes: G8BUJ2_TETPH or G8BW83_TETPH or G8C0D3_TETPH

163. aldehyde dehydrogenase (isoamyl alcohol, NAD) (No1) (r_0179No1)
   8.0515e-06 prot_G8BUJ2 + pmet_r_0179 → isoamylol + NAD  (cytoplasm)
   Genes: G8BUJ2_TETPH

164. aldehyde dehydrogenase (isoamyl alcohol, NAD) (No2) (r_0179No2)
   8.0515e-06 prot_G8BW83 + pmet_r_0179 → isoamylol + NAD  (cytoplasm)
   Genes: G8BW83_TETPH

165. aldehyde dehydrogenase (isoamyl alcohol, NAD) (No3) (r_0179No3)
   8.0515e-06 prot_G8C0D3 + pmet_r_0179 → isoamylol + NAD  (cytoplasm)
   Genes: G8C0D3_TETPH

166. aldehyde dehydrogenase (isobutyl alcohol, NAD) (arm) (arm_r_0182)
   H+ + isobutyraldehyde + NADH → pmet_r_0182  (cytoplasm)
   Genes: G8BUJ2_TETPH or G8BW83_TETPH or G8C0D3_TETPH

167. aldehyde dehydrogenase (isobutyl alcohol, NAD) (No1) (r_0182No1)
   8.0515e-06 prot_G8BUJ2 + pmet_r_0182 → isobutanol + NAD  (cytoplasm)
   Genes: G8BUJ2_TETPH

168. aldehyde dehydrogenase (isobutyl alcohol, NAD) (No2) (r_0182No2)
   8.0515e-06 prot_G8BW83 + pmet_r_0182 → isobutanol + NAD  (cytoplasm)
   Genes: G8BW83_TETPH

169. aldehyde dehydrogenase (isobutyl alcohol, NAD) (No3) (r_0182No3)
   8.0515e-06 prot_G8C0D3 + pmet_r_0182 → isobutanol + NAD  (cytoplasm)
   Genes: G8C0D3_TETPH

170. aldehyde dehydrogenase (tryptophol, NAD) (arm) (arm_r_0186)
   H+ + indol-3-ylacetaldehyde + NADH → pmet_r_0186  (cytoplasm)
   Genes: G8BUJ2_TETPH or G8BW83_TETPH or G8C0D3_TETPH

171. aldehyde dehydrogenase (tryptophol, NAD) (No1) (r_0186No1)
   8.0515e-06 prot_G8BUJ2 + pmet_r_0186 → NAD + tryptophol  (cytoplasm)
   Genes: G8BUJ2_TETPH

172. aldehyde dehydrogenase (tryptophol, NAD) (No2) (r_0186No2)
   8.0515e-06 prot_G8BW83 + pmet_r_0186 → NAD + tryptophol  (cytoplasm)
   Genes: G8BW83_TETPH

173. aldehyde dehydrogenase (tryptophol, NAD) (No3) (r_0186No3)
   8.0515e-06 prot_G8C0D3 + pmet_r_0186 → NAD + tryptophol  (cytoplasm)
   Genes: G8C0D3_TETPH

174. catalase (arm) (arm_r_0255)
   2 hydrogen peroxide → pmet_r_0255  (cytoplasm)
   Genes: G8C2G3_TETPH or G8C0A9_TETPH or G8BYJ8_TETPH

175. catalase (No1) (r_0255No1)
   pmet_r_0255 + 2.2222e-09 prot_G8C2G3 → 2 H2O + oxygen  (cytoplasm)
   Genes: G8C2G3_TETPH

176. catalase (No2) (r_0255No2)
   pmet_r_0255 + 2.2222e-09 prot_G8C0A9 → 2 H2O + oxygen  (cytoplasm)
   Genes: G8C0A9_TETPH

177. catalase (No3) (r_0255No3)
   pmet_r_0255 + 2.2222e-09 prot_G8BYJ8 → 2 H2O + oxygen  (cytoplasm)
   Genes: G8BYJ8_TETPH

178. catalase (No1) (r_0256No1)
   2 hydrogen peroxide [peroxisome] + 2.2222e-09 prot_G8BRE9 [cytoplasm] → 2 H2O [peroxisome] + oxygen [peroxisome]
   Genes: G8BRE9_TETPH

179. hexokinase (D-fructose:ATP) (arm) (arm_r_0533)
   ATP + D-fructose → pmet_r_0533  (cytoplasm)
   Genes: G8BPA7_TETPH or G8BWD5_TETPH

180. hexokinase (D-fructose:ATP) (No1) (r_0533No1)
   pmet_r_0533 + 4.9781e-06 prot_G8BPA7 → ADP + D-fructose 6-phosphate + H+  (cytoplasm)
   Genes: G8BPA7_TETPH

181. hexokinase (D-fructose:ATP) (No2) (r_0533No2)
   pmet_r_0533 + 4.9781e-06 prot_G8BWD5 → ADP + D-fructose 6-phosphate + H+  (cytoplasm)
   Genes: G8BWD5_TETPH

182. hexokinase (D-glucose:ATP) (arm) (arm_r_0534)
   ATP + D-glucose → pmet_r_0534  (cytoplasm)
   Genes: G8BWD5_TETPH or G8BU88_TETPH or G8BQ73_TETPH or G8BPA7_TETPH

183. hexokinase (D-glucose:ATP) (No1) (r_0534No1)
   4.9781e-06 prot_G8BWD5 + pmet_r_0534 → ADP + D-glucose 6-phosphate + H+  (cytoplasm)
   Genes: G8BWD5_TETPH

184. hexokinase (D-glucose:ATP) (No2) (r_0534No2)
   pmet_r_0534 + 4.9781e-06 prot_G8BU88 → ADP + D-glucose 6-phosphate + H+  (cytoplasm)
   Genes: G8BU88_TETPH

185. hexokinase (D-glucose:ATP) (No3) (r_0534No3)
   pmet_r_0534 + 4.9781e-06 prot_G8BQ73 → ADP + D-glucose 6-phosphate + H+  (cytoplasm)
   Genes: G8BQ73_TETPH

186. hexokinase (D-glucose:ATP) (No4) (r_0534No4)
   4.9781e-06 prot_G8BPA7 + pmet_r_0534 → ADP + D-glucose 6-phosphate + H+  (cytoplasm)
   Genes: G8BPA7_TETPH

187. hexokinase (D-mannose:ATP) (arm) (arm_r_0535)
   ATP + D-mannose → pmet_r_0535  (cytoplasm)
   Genes: G8BPA7_TETPH or G8BWD5_TETPH

188. hexokinase (D-mannose:ATP) (No1) (r_0535No1)
   4.9781e-06 prot_G8BPA7 + pmet_r_0535 → ADP + D-mannose 6-phosphate + H+  (cytoplasm)
   Genes: G8BPA7_TETPH

189. hexokinase (D-mannose:ATP) (No2) (r_0535No2)
   4.9781e-06 prot_G8BWD5 + pmet_r_0535 → ADP + D-mannose 6-phosphate + H+  (cytoplasm)
   Genes: G8BWD5_TETPH

190. isocitrate dehydrogenase (NADP+), peroxisomal (arm) (arm_r_0661)
   isocitrate + NADP(+) → pmet_r_0661  (peroxisome)
   Genes: G8BPV7_TETPH or G8BPG2_TETPH

191. isocitrate dehydrogenase (NADP+), peroxisomal (No1) (r_0661No1)
   4.7646e-06 prot_G8BPV7 [cytoplasm] + pmet_r_0661 [peroxisome] → 2-oxoglutarate [peroxisome] + CO2 [peroxisome] + NADPH [peroxisome]
   Genes: G8BPV7_TETPH

192. aspartate transaminase (No1) (r_0218No1)
   2-oxoglutarate [peroxisome] + L-aspartate [peroxisome] + 8.6266e-07 prot_G8BW38 [cytoplasm] → L-glutamate [peroxisome] + oxaloacetate [peroxisome]
   Genes: G8BW38_TETPH

193. tyrosine transaminase (No1) (r_1065No1)
   3-(4-hydroxyphenyl)pyruvate [peroxisome] + L-glutamate [peroxisome] + 1.9841e-05 prot_G8BW38 [cytoplasm] → 2-oxoglutarate [peroxisome] + L-tyrosine [peroxisome]
   Genes: G8BW38_TETPH

194. L-erythro-4-hydroxyglutamate:2-oxoglutarate aminotransferase (No1) (r_0683No1)
   2-oxoglutarate [peroxisome] + erythro-4-hydroxy-L-glutamic acid [peroxisome] + 8.6266e-07 prot_G8BW38 [cytoplasm] → 4-hydroxy-2-oxoglutarate [peroxisome] + L-glutamate [peroxisome]
   Genes: G8BW38_TETPH

195. aspartate transaminase (reversible) (No1) (r_0218_REVNo1)
   L-glutamate [peroxisome] + oxaloacetate [peroxisome] + 4.8393e-07 prot_G8BW38 [cytoplasm] → 2-oxoglutarate [peroxisome] + L-aspartate [peroxisome]
   Genes: G8BW38_TETPH

196. citrate synthase, peroxisomal (r_0301), EC 2.3.3.16
   acetyl-CoA + H2O + oxaloacetate → citrate + CoA + H+  (peroxisome)
   Genes: G8BPX5_TETPH

197. malate dehydrogenase, peroxisomal (reversible) (No1) (r_0715_REVNo1)
   H+ [peroxisome] + NADH [peroxisome] + oxaloacetate [peroxisome] + 6.101e-08 prot_G8BVW8 [cytoplasm] → (S)-malate [peroxisome] + NAD [peroxisome]
   Genes: G8BVW8_TETPH

198. malate dehydrogenase, peroxisomal (No1) (r_0715No1)
   (S)-malate [peroxisome] + NAD [peroxisome] + 1.5432e-05 prot_G8BVW8 [cytoplasm] → H+ [peroxisome] + NADH [peroxisome] + oxaloacetate [peroxisome]
   Genes: G8BVW8_TETPH

199. isocitrate dehydrogenase (NADP+), peroxisomal (No2) (r_0661No2)
   4.7646e-06 prot_G8BPG2 [cytoplasm] + pmet_r_0661 [peroxisome] → 2-oxoglutarate [peroxisome] + CO2 [peroxisome] + NADPH [peroxisome]
   Genes: G8BPG2_TETPH

200. L-threonine deaminase (No1) (r_0693No1)
   L-threonine [mitochondrion] + 9.6787e-07 prot_G8BUK8 [cytoplasm] → 2-oxobutanoate [mitochondrion] + ammonium [mitochondrion]
   Genes: G8BUK8_TETPH

201. malate synthase (No1) (r_0717No1)
   acetyl-CoA [peroxisome] + glyoxylate [peroxisome] + H2O [peroxisome] + 9.992e-06 prot_G8BV86 [cytoplasm] → (S)-malate [peroxisome] + CoA [peroxisome] + H+ [peroxisome]
   Genes: G8BV86_TETPH

202. tetrahydrofolate aminomethyltransferase (No1) (r_1030No1)
   5,10-methenyl-THF [mitochondrion] + H2O [mitochondrion] + 3.0899e-07 prot_G8BS75 [cytoplasm] + 3.0899e-07 prot_G8BWF0 [cytoplasm] + 3.0899e-07 prot_G8C0E8 [cytoplasm] → 5-formyltetrahydrofolic acid [mitochondrion] + H+ [mitochondrion]
   Genes: G8C0E8_TETPH and G8BS75_TETPH and G8BWF0_TETPH

203. alanine glyoxylate aminotransferase (r_0156), EC 2.6.1.44
   glyoxylate + L-alanine → L-glycine + pyruvate  (cytoplasm)
   Genes: G8BS62_TETPH

204. isocitrate lyase (r_0662), EC 4.1.3.1, 4.1.3.30
   isocitrate → glyoxylate + succinate  (cytoplasm)
   Genes: G8BYH1_TETPH

205. citrate to cis-aconitate(3-), cytoplasmic (arm) (arm_r_0303)
   citrate → pmet_r_0303  (cytoplasm)
   Genes: G8BZK2_TETPH or G8BS05_TETPH

206. citrate to cis-aconitate(3-), cytoplasmic (No1) (r_0303No1)
   1.382e-10 prot_G8BZK2 + pmet_r_0303 → cis-aconitate + H2O  (cytoplasm)
   Genes: G8BZK2_TETPH

207. cis-aconitate(3-) to isocitrate (arm) (arm_r_2305)
   cis-aconitate + H2O → pmet_r_2305  (cytoplasm)
   Genes: G8BZK2_TETPH or G8BS05_TETPH

208. cis-aconitate(3-) to isocitrate (No1) (r_2305No1)
   1.382e-10 prot_G8BZK2 + pmet_r_2305 → isocitrate  (cytoplasm)
   Genes: G8BZK2_TETPH

209. cis-aconitate(3-) to isocitrate (reversible) (arm) (arm_r_2305_REV)
   isocitrate → pmet_r_2305_REV  (cytoplasm)
   Genes: G8BZK2_TETPH or G8BS05_TETPH

210. cis-aconitate(3-) to isocitrate (reversible) (No1) (r_2305_REVNo1)
   1.382e-10 prot_G8BZK2 + pmet_r_2305_REV → cis-aconitate + H2O  (cytoplasm)
   Genes: G8BZK2_TETPH

211. citrate to cis-aconitate(3-), cytoplasmic (reversible) (arm) (arm_r_0303_REV)
   cis-aconitate + H2O → pmet_r_0303_REV  (cytoplasm)
   Genes: G8BZK2_TETPH or G8BS05_TETPH

212. citrate to cis-aconitate(3-), cytoplasmic (reversible) (No1) (r_0303_REVNo1)
   1.382e-10 prot_G8BZK2 + pmet_r_0303_REV → citrate  (cytoplasm)
   Genes: G8BZK2_TETPH

213. citrate to cis-aconitate(3-), cytoplasmic (reversible) (No2) (r_0303_REVNo2)
   1.382e-10 prot_G8BS05 + pmet_r_0303_REV → citrate  (cytoplasm)
   Genes: G8BS05_TETPH

214. cis-aconitate(3-) to isocitrate (reversible) (No2) (r_2305_REVNo2)
   1.382e-10 prot_G8BS05 + pmet_r_2305_REV → cis-aconitate + H2O  (cytoplasm)
   Genes: G8BS05_TETPH

215. cis-aconitate(3-) to isocitrate (No2) (r_2305No2)
   1.382e-10 prot_G8BS05 + pmet_r_2305 → isocitrate  (cytoplasm)
   Genes: G8BS05_TETPH

216. citrate to cis-aconitate(3-), cytoplasmic (No2) (r_0303No2)
   1.382e-10 prot_G8BS05 + pmet_r_0303 → cis-aconitate + H2O  (cytoplasm)
   Genes: G8BS05_TETPH

217. formaldehyde dehydrogenase (No1) (r_0443No1)
   formaldehyde + glutathione + NAD + 3.1458e-06 prot_G8BUJ2 → H+ + NADH + S-formylglutathione  (cytoplasm)
   Genes: G8BUJ2_TETPH

218. S-formylglutathione hydralase (No1) (r_0987No1)
   H2O + S-formylglutathione + 2.3946e-06 prot_G8BXZ5 → formate + glutathione + H+  (cytoplasm)
   Genes: G8BXZ5_TETPH

219. S-formylglutathione hydralase (reversible) (No1) (r_0987_REVNo1)
   formate + glutathione + H+ + 2.3946e-06 prot_G8BXZ5 → H2O + S-formylglutathione  (cytoplasm)
   Genes: G8BXZ5_TETPH

220. itaconate-CoA ligase (ADP-forming) (No1) (r_0668No1)
   ATP [mitochondrion] + CoA [mitochondrion] + itaconate [mitochondrion] + 4.7241e-06 prot_G8BNW9 [cytoplasm] + 4.7241e-06 prot_G8BTL3 [cytoplasm] → ADP [mitochondrion] + itaconyl-CoA [mitochondrion] + phosphate [mitochondrion]
   Genes: G8BNW9_TETPH and G8BTL3_TETPH

221. itaconate-CoA ligase (ADP-forming) (reversible) (No1) (r_0668_REVNo1)
   ADP [mitochondrion] + itaconyl-CoA [mitochondrion] + phosphate [mitochondrion] + 1.2626e-05 prot_G8BNW9 [cytoplasm] + 1.2626e-05 prot_G8BTL3 [cytoplasm] → ATP [mitochondrion] + CoA [mitochondrion] + itaconate [mitochondrion]
   Genes: G8BNW9_TETPH and G8BTL3_TETPH